Organism: Davidia involucrata
Source: MapMan bin assignment (PLAZA 5.0)

Genes assigned to this bin (1):
- Dinv13121

MapMan bin: RNA biosynthesis > organelle machinery > RNA polymerase activities > plastid-encoded RNA polymerase (PEP) complex > essential co-factor components > component PAP2/TAC2
Identifier: 15.6.1.2.2.2
Parent bin: RNA biosynthesis > organelle machinery > RNA polymerase activities > plastid-encoded RNA polymerase (PEP) complex > essential co-factor components
